Organism: Setaria viridis
Source: MapMan bin assignment (PLAZA 5.0)

Pantothenate (2):
- LOC117838105 (pantoate--beta-alanine ligase)
- LOC117857124 (3-methyl-2-oxobutanoate hydroxymethyltransferase 1, mitochondrial)

Pantothenate kinase (2):
LOC117843881, LOC117852879

Phosphopantothenoylcysteine synthetase (2):
LOC117833591 LOC117859536

Phosphopantothenoylcysteine decarboxylase (2):
- LOC117853988 (phosphopantothenoylcysteine decarboxylase)
- LOC117857372 (phosphopantothenoylcysteine decarboxylase)

Phosphopantetheine adenylyl transferase (2):
- LOC117842424 (phosphopantetheine adenylyltransferase)
- LOC117844920 (phosphopantetheine adenylyltransferase 1)

Kinase (1):
- LOC117859349 (dephospho-CoA kinase)

MapMan bin: Coenzyme metabolism > coenzyme A biosynthesis
Identifier: 7.4
Parent bin: Coenzyme metabolism
Child terms with annotated genes: Coenzyme metabolism > coenzyme A biosynthesis > pantothenate biosynthesis (2); Coenzyme metabolism > coenzyme A biosynthesis > pantothenate kinase (2); Coenzyme metabolism > coenzyme A biosynthesis > phosphopantothenoylcysteine synthetase (2); Coenzyme metabolism > coenzyme A biosynthesis > phosphopantothenoylcysteine decarboxylase (2); Coenzyme metabolism > coenzyme A biosynthesis > phosphopantetheine adenylyl transferase (2); Coenzyme metabolism > coenzyme A biosynthesis > dephospho-coenzyme A kinase (1)
